Isoleucine, leucine, valine biosynthesis in Granulosicoccus antarcticus IMCC3135

Genome GCF_002215215.1 (Gammaproteobacteria); 11 of 11 orthologous groups present.

- IlvA, Threonine deaminase (COG1171; EC 4.3.1.19): IMCC3135_RS09725 (WP_088917429.1, 337 aa), IMCC3135_RS14370 (WP_088918257.1, 325 aa), IMCC3135_RS20885 (WP_088919362.1, 130 aa), IMCC3135_RS29320 (WP_088920814.1, 506 aa), IMCC3135_RS31330 (WP_205737803.1, 346 aa), IMCC3135_RS31960 (WP_088921283.1, 333 aa)
- IlvB, Acetolactate synthase large subunit (COG0028; EC 2.2.1.6): IMCC3135_RS03700 (WP_088916361.1, 522 aa), IMCC3135_RS12320 (WP_088917886.1, 557 aa), IMCC3135_RS13670 (WP_088918133.1, 534 aa), IMCC3135_RS14680 (WP_088918309.1, 593 aa), IMCC3135_RS15415 (WP_088918439.1, 574 aa), IMCC3135_RS17105 (WP_088918717.1, 545 aa), IMCC3135_RS17430 (WP_088918775.1, 545 aa), IMCC3135_RS19700 (WP_088919161.1, 592 aa), IMCC3135_RS23315 (WP_088919780.1, 534 aa), IMCC3135_RS25740 (WP_088920195.1, 184 aa), IMCC3135_RS27195 (WP_088920453.1, 572 aa)
- IlvH, Acetolactate synthase small subunit (COG0440; EC 2.2.1.6): IMCC3135_RS27190 (WP_088920452.1, 164 aa)
- IlvC, Ketol-acid reductoisomerase (COG0059; EC 1.1.1.86): IMCC3135_RS12900 (WP_088917994.1, 490 aa)
- IlvD, Dihydroxyacid dehydratase (COG0129; EC 4.2.1.9): IMCC3135_RS07140 (WP_088916983.1, 623 aa), IMCC3135_RS07225 (WP_088916998.1, 593 aa), IMCC3135_RS14145 (WP_088918217.1, 608 aa)
- LeuA, Isopropylmalate synthase (COG0119; EC 2.3.3.13): IMCC3135_RS13985 (WP_088918190.1, 306 aa), IMCC3135_RS26710 (WP_088920370.1, 306 aa), IMCC3135_RS27450 (WP_205737734.1, 567 aa)
- LeuC, 3-isopropylmalate dehydratase large subunit (COG0065; EC 4.2.1.33): IMCC3135_RS08930 (WP_088917287.1, 471 aa), IMCC3135_RS19020 (WP_088919043.1, 465 aa), IMCC3135_RS26150 (WP_088920265.1, 467 aa)
- LeuD, 3-isopropylmalate dehydratase small subunit (COG0066; EC 4.2.1.33): IMCC3135_RS08925 (WP_088917286.1, 211 aa), IMCC3135_RS19015 (WP_088921938.1, 198 aa), IMCC3135_RS26145 (WP_088920264.1, 214 aa), IMCC3135_RS34835 (WP_205737760.1, 61 aa), IMCC3135_RS35290 (WP_269467053.1, 144 aa)
- IlvE, Branched-chain amino acid aminotransferase (COG0115; EC 2.6.1.42): IMCC3135_RS06550 (WP_088916875.1, 285 aa), IMCC3135_RS09485 (WP_088917389.1, 311 aa), IMCC3135_RS11190 (WP_088917674.1, 285 aa), IMCC3135_RS12230 (WP_088917868.1, 331 aa), IMCC3135_RS22020 (WP_157736177.1, 305 aa), IMCC3135_RS30355 (WP_088920997.1, 103 aa)
- AspB, Alanine aminotransferase (COG0436; EC 2.6.1.2): IMCC3135_RS04210 (WP_088916456.1, 388 aa), IMCC3135_RS05610 (WP_088916709.1, 399 aa), IMCC3135_RS11800 (WP_088917788.1, 399 aa), IMCC3135_RS23310 (WP_088919779.1, 392 aa), IMCC3135_RS23970 (WP_088919891.1, 387 aa), IMCC3135_RS25810 (WP_088920207.1, 396 aa)
- TyrB, Aromatic amino acid transferase (COG1448; EC 2.6.1.57): IMCC3135_RS09535 (WP_088917398.1, 393 aa), IMCC3135_RS21225 (WP_088919417.1, 397 aa)
